Selenide, water dikinase 2 (Selenide, water dikinase 1, SEPHS1, UniProt Q0VC82)

Organism: Bos taurus
EC: 2.7.9.3

Function
Synthesizes selenophosphate from selenide and ATP.

Reactions catalysed
Adenosine triphosphate + Hydrogen selenide + Water <=> Adenosine monophosphate + Phosphoroselenoic acid  + Phosphoric acid